# LOC103874638 targets

Organism: Brassica rapa
Source: PlantRegMap

Genes with the motif in their promoter (1025):
LOC103249150, LOC103827508, LOC103827607, LOC103827663, LOC103827753, LOC103827769, LOC103827925, LOC103828069, LOC103828086, LOC103828102, LOC103828174, LOC103828178, LOC103828183, LOC103828215, LOC103828298, LOC103828318, LOC103828321, LOC103828360, LOC103828484, LOC103828548, LOC103828569, LOC103828589, LOC103828648, LOC103828675, LOC103828681,
LOC103828730, LOC103828812, LOC103828823, LOC103828892, LOC103828946, LOC103828990, LOC103829002, LOC103829132, LOC103829141, LOC103829149, LOC103829152, LOC103829153, LOC103829324, LOC103829398, LOC103829551, LOC103829552, LOC103829556, LOC103829599, LOC103829609, LOC103829633, LOC103829700, LOC103829772, LOC103829847, LOC103829935, LOC103829949,
LOC103829956, LOC103830015, LOC103830049, LOC103830088, LOC103830179, LOC103830205, LOC103830211, LOC103830214, LOC103830247, LOC103830324, LOC103830400, LOC103830481, LOC103830560, LOC103830603, LOC103830632, LOC103830633, LOC103830668, LOC103830679, LOC103830839, LOC103831063, LOC103831078, LOC103831268, LOC103831375, LOC103831376, LOC103831418,
LOC103831428, LOC103831463, LOC103831604, LOC103831661, LOC103831664, LOC103831682, LOC103831683, LOC103831754, LOC103831899, LOC103831901, LOC103831925, LOC103832018, LOC103832024, LOC103832191, LOC103832195, LOC103832239, LOC103832315, LOC103832316, LOC103832345, LOC103832405, LOC103832566, LOC103832636, LOC103832661, LOC103832719, LOC103832885,
LOC103833039, LOC103833052, LOC103833109, LOC103833173, LOC103833199, LOC103833340, LOC103833380, LOC103833419, LOC103833547, LOC103833582, LOC103833624, LOC103833664, LOC103833668, LOC103833696, LOC103833756, LOC103833765, LOC103833842, LOC103833866, LOC103833928, LOC103834022, LOC103834065, LOC103834076, LOC103834077, LOC103834172, LOC103834210,
LOC103834285, LOC103834295, LOC103834406, LOC103834435, LOC103834454, LOC103834538, LOC103834743, LOC103834754, LOC103834801, LOC103834884, LOC103835031, LOC103835101, LOC103835186, LOC103835218, LOC103835238, LOC103835265, LOC103835385, LOC103835403, LOC103835421, LOC103835439, LOC103835458, LOC103835474, LOC103835476, LOC103835478, LOC103835488,
LOC103835511, LOC103835531, LOC103835703, LOC103835743, LOC103835769, LOC103835866, LOC103835911, LOC103836076, LOC103836092, LOC103836099, LOC103836115, LOC103836119, LOC103836133, LOC103836206, LOC103836230, LOC103836234, LOC103836256, LOC103836285, LOC103836339, LOC103836401, LOC103836434, LOC103836489, LOC103836491, LOC103836635, LOC103836639,
LOC103836736, LOC103836749, LOC103836788, LOC103836814, LOC103836833, LOC103836891, LOC103836893, LOC103836897, LOC103836898, LOC103836908, LOC103836924, LOC103836934, LOC103836972, LOC103836982, LOC103837012, LOC103837016, LOC103837101, LOC103837169, LOC103837171, LOC103837205, LOC103837378, LOC103837405, LOC103837499, LOC103837513, LOC103837737,
LOC103837740, LOC103837831, LOC103837937, LOC103838022, LOC103838076, LOC103838128, LOC103838151, LOC103838178, LOC103838182, LOC103838200, LOC103838238, LOC103838240, LOC103838471, LOC103838608, LOC103838623, LOC103839009, LOC103839045, LOC103839123, LOC103839157, LOC103839160, LOC103839161, LOC103839199, LOC103839238, LOC103839241, LOC103839243,
LOC103839262, LOC103839309, LOC103839313, LOC103839317, LOC103839353, LOC103839359, LOC103839399, LOC103839427, LOC103839428, LOC103839436, LOC103839485, LOC103839541, LOC103839685, LOC103839691, LOC103839693, LOC103839925, LOC103839968, LOC103840000, LOC103840191, LOC103840217, LOC103840230, LOC103840264, LOC103840307, LOC103840315, LOC103840487,
LOC103840493, LOC103840585, LOC103840618, LOC103840620, LOC103840760, LOC103840772, LOC103840803, LOC103840810, LOC103840828, LOC103840832, LOC103840835, LOC103840840, LOC103840927, LOC103840946, LOC103840980, LOC103841046, LOC103841077, LOC103841097, LOC103841104, LOC103841107, LOC103841113, LOC103841300, LOC103841342, LOC103841384, LOC103841416,
LOC103841495, LOC103841511, LOC103841542, LOC103841555, LOC103841661, LOC103841672, LOC103841675, LOC103841689, LOC103841708, LOC103841730, LOC103841731, LOC103841732, LOC103841828, LOC103841859, LOC103841869, LOC103841930, LOC103841943, LOC103841949, LOC103842048, LOC103842155, LOC103842269, LOC103842363, LOC103842403, LOC103842474, LOC103842620,
LOC103842629, LOC103842658, LOC103842676, LOC103842704, LOC103842748, LOC103842810, LOC103842842, LOC103842844, LOC103842863, LOC103842884, LOC103842892, LOC103843049, LOC103843061, LOC103843232, LOC103843257, LOC103843297, LOC103843306, LOC103843362, LOC103843371, LOC103843390, LOC103843449, LOC103843450, LOC103843528, LOC103843565, LOC103843575,
LOC103843578, LOC103843582, LOC103843625, LOC103843629, LOC103843649, LOC103843678, LOC103843690, LOC103843782, LOC103843838, LOC103843843, LOC103843874, LOC103843907, LOC103843922, LOC103843966, LOC103844099, LOC103844161, LOC103844216, LOC103844265, LOC103844339, LOC103844463, LOC103844468, LOC103844469, LOC103844488, LOC103844513, LOC103844585,
LOC103844594, LOC103844634, LOC103844653, LOC103844689, LOC103844730, LOC103844765, LOC103844773, LOC103845023, LOC103845143, LOC103845177, LOC103845196, LOC103845216, LOC103845222, LOC103845385, LOC103845414, LOC103845426, LOC103845478, LOC103845484, LOC103845512, LOC103845535, LOC103845623, LOC103845669, LOC103845723, LOC103845730, LOC103845795,
LOC103845803, LOC103845848, LOC103846112, LOC103846137, LOC103846163, LOC103846206, LOC103846231, LOC103846286, LOC103846296, LOC103846298, LOC103846373, LOC103846384, LOC103846420, LOC103846428, LOC103846452, LOC103846484, LOC103846515, LOC103846553, LOC103846557, LOC103846660, LOC103846683, LOC103846685, LOC103846833, LOC103846839, LOC103846840,
LOC103846911, LOC103846913, LOC103846932, LOC103846948, LOC103846949, LOC103846964, LOC103846965, LOC103847057, LOC103847113, LOC103847114, LOC103847119, LOC103847125, LOC103847129, LOC103847140, LOC103847172, LOC103847208, LOC103847227, LOC103847250, LOC103847343, LOC103847398, LOC103847407, LOC103847495, LOC103847528, LOC103847651, LOC103847657,
LOC103847747, LOC103847768, LOC103847770, LOC103847772, LOC103847773, LOC103847775, LOC103847778, LOC103847790, LOC103847895, LOC103847911, LOC103847916, LOC103847926, LOC103848330, LOC103848354, LOC103848371, LOC103848579, LOC103848590, LOC103848606, LOC103848617, LOC103848628, LOC103848727, LOC103848731, LOC103848735, LOC103848743, LOC103848818,
LOC103848851, LOC103848893, LOC103849031, LOC103849103, LOC103849104, LOC103849146, LOC103849295, LOC103849301, LOC103849304, LOC103849310, LOC103849316, LOC103849333, LOC103849344, LOC103849357, LOC103849386, LOC103849401, LOC103849473, LOC103849615, LOC103849629, LOC103849638, LOC103849642, LOC103849649, LOC103849657, LOC103849684, LOC103849753,
LOC103849758, LOC103849764, LOC103849827, LOC103849932, LOC103849936, LOC103850017, LOC103850151, LOC103850162, LOC103850208, LOC103850250, LOC103850284, LOC103850299, LOC103850306, LOC103850308, LOC103850405, LOC103850459, LOC103850492, LOC103850536, LOC103850671, LOC103850705, LOC103850794, LOC103850799, LOC103850828, LOC103850874, LOC103850888,
LOC103850934, LOC103850956, LOC103850958, LOC103850974, LOC103851047, LOC103851139, LOC103851145, LOC103851193, LOC103851205, LOC103851236, LOC103851259, LOC103851377, LOC103851378, LOC103851473, LOC103851488, LOC103851533, LOC103851559, LOC103851744, LOC103851838, LOC103851900, LOC103852003, LOC103852006, LOC103852033, LOC103852165, LOC103852232,
LOC103852274, LOC103852305, LOC103852350, LOC103852381, LOC103852524, LOC103852556, LOC103852723, LOC103852823, LOC103852854, LOC103852945, LOC103852968, LOC103852970, LOC103853004, LOC103853052, LOC103853057, LOC103853063, LOC103853070, LOC103853142, LOC103853147, LOC103853270, LOC103853282, LOC103853349, LOC103853440, LOC103853470, LOC103853474,
LOC103853523, LOC103853524, LOC103853529, LOC103853573, LOC103853681, LOC103853796, LOC103853871, LOC103853876, LOC103853884, LOC103853925, LOC103854003, LOC103854066, LOC103854154, LOC103854281, LOC103854324, LOC103854441, LOC103854442, LOC103854504, LOC103854518, LOC103854539, LOC103854554, LOC103854561, LOC103854585, LOC103854651, LOC103854704,
LOC103854714, LOC103855059, LOC103855071, LOC103855119, LOC103855128, LOC103855171, LOC103855237, LOC103855246, LOC103855252, LOC103855289, LOC103855360, LOC103855382, LOC103855387, LOC103855391, LOC103855392, LOC103855511, LOC103855603, LOC103855604, LOC103855648, LOC103855660, LOC103855691, LOC103855693, LOC103855745, LOC103855751, LOC103855762,
LOC103855774, LOC103855793, LOC103855853, LOC103855868, LOC103855916, LOC103855932, LOC103855942, LOC103855962, LOC103856019, LOC103856031, LOC103856076, LOC103856099, LOC103856176, LOC103856192, LOC103856193, LOC103856213, LOC103856249, LOC103856497, LOC103856608, LOC103856617, LOC103856634, LOC103856669, LOC103856671, LOC103856784, LOC103856824,
LOC103856865, LOC103856900, LOC103857017, LOC103857248, LOC103857290, LOC103857297, LOC103857361, LOC103857362, LOC103857557, LOC103857764, LOC103857766, LOC103857785, LOC103857837, LOC103857905, LOC103857924, LOC103857941, LOC103858010, LOC103858111, LOC103858166, LOC103858186, LOC103858240, LOC103858263, LOC103858266, LOC103858286, LOC103858327,
LOC103858394, LOC103858416, LOC103858461, LOC103858508, LOC103858530, LOC103858632, LOC103858652, LOC103858655, LOC103858824, LOC103858828, LOC103858854, LOC103858882, LOC103858888, LOC103858926, LOC103858939, LOC103859147, LOC103859174, LOC103859180, LOC103859212, LOC103859268, LOC103859333, LOC103859360, LOC103859391, LOC103859560, LOC103859719,
LOC103859762, LOC103859886, LOC103859887, LOC103859888, LOC103859994, LOC103860068, LOC103860182, LOC103860262, LOC103860267, LOC103860301, LOC103860319, LOC103860320, LOC103860322, LOC103860324, LOC103860441, LOC103860475, LOC103860515, LOC103860519, LOC103860523, LOC103860572, LOC103860646, LOC103860701, LOC103860897, LOC103861024, LOC103861039,
LOC103861041, LOC103861088, LOC103861092, LOC103861096, LOC103861186, LOC103861418, LOC103861486, LOC103861517, LOC103861536, LOC103861542, LOC103861553, LOC103861567, LOC103861642, LOC103861802, LOC103861829, LOC103861846, LOC103861850, LOC103861851, LOC103861877, LOC103861935, LOC103861950, LOC103862031, LOC103862099, LOC103862110, LOC103862145,
LOC103862156, LOC103862221, LOC103862295, LOC103862322, LOC103862435, LOC103862444, LOC103862488, LOC103862511, LOC103862595, LOC103862705, LOC103862732, LOC103862766, LOC103862892, LOC103862997, LOC103863025, LOC103863036, LOC103863101, LOC103863141, LOC103863217, LOC103863266, LOC103863277, LOC103863309, LOC103863310, LOC103863321, LOC103863400,
LOC103863493, LOC103863525, LOC103863568, LOC103863586, LOC103863627, LOC103863708, LOC103863725, LOC103863733, LOC103863783, LOC103863860, LOC103863897, LOC103863913, LOC103863933, LOC103863974, LOC103863990, LOC103864136, LOC103864186, LOC103864211, LOC103864250, LOC103864293, LOC103864308, LOC103864588, LOC103864666, LOC103864733, LOC103864788,
LOC103864813, LOC103864821, LOC103864824, LOC103864868, LOC103864981, LOC103865118, LOC103865153, LOC103865167, LOC103865168, LOC103865209, LOC103865245, LOC103865248, LOC103865349, LOC103865364, LOC103865377, LOC103865440, LOC103865462, LOC103865518, LOC103865520, LOC103865567, LOC103865589, LOC103865606, LOC103865622, LOC103865645, LOC103865716,
LOC103865758, LOC103865871, LOC103866119, LOC103866229, LOC103866241, LOC103866300, LOC103866349, LOC103866458, LOC103866509, LOC103866719, LOC103866724, LOC103866772, LOC103866894, LOC103866925, LOC103866932, LOC103866948, LOC103866950, LOC103866980, LOC103866993, LOC103867145, LOC103867147, LOC103867148, LOC103867183, LOC103867329, LOC103867360,
LOC103867376, LOC103867395, LOC103867413, LOC103867522, LOC103867632, LOC103867708, LOC103867732, LOC103867733, LOC103867974, LOC103867990, LOC103868015, LOC103868037, LOC103868057, LOC103868067, LOC103868122, LOC103868317, LOC103868366, LOC103868386, LOC103868427, LOC103868574, LOC103868595, LOC103868760, LOC103868763, LOC103868793, LOC103868936,
LOC103868947, LOC103868962, LOC103868967, LOC103869018, LOC103869035, LOC103869126, LOC103869128, LOC103869130, LOC103869148, LOC103869151, LOC103869173, LOC103869194, LOC103869280, LOC103869334, LOC103869369, LOC103869375, LOC103869526, LOC103869569, LOC103869570, LOC103869592, LOC103869660, LOC103869669, LOC103869769, LOC103869906, LOC103869909,
LOC103869935, LOC103869937, LOC103869944, LOC103869961, LOC103869966, LOC103869974, LOC103869975, LOC103870061, LOC103870069, LOC103870075, LOC103870121, LOC103870190, LOC103870194, LOC103870251, LOC103870265, LOC103870356, LOC103870530, LOC103870614, LOC103870631, LOC103870676, LOC103870678, LOC103870709, LOC103870941, LOC103870942, LOC103870971,
LOC103870980, LOC103870990, LOC103870992, LOC103871013, LOC103871027, LOC103871032, LOC103871073, LOC103871118, LOC103871145, LOC103871183, LOC103871203, LOC103871218, LOC103871330, LOC103871381, LOC103871452, LOC103871470, LOC103871562, LOC103871645, LOC103871674, LOC103871700, LOC103871795, LOC103871897, LOC103871898, LOC103871938, LOC103871954,
LOC103872098, LOC103872118, LOC103872335, LOC103872336, LOC103872409, LOC103872466, LOC103872573, LOC103872589, LOC103872606, LOC103872671, LOC103872695, LOC103872735, LOC103872899, LOC103872931, LOC103873001, LOC103873029, LOC103873039, LOC103873060, LOC103873115, LOC103873118, LOC103873137, LOC103873140, LOC103873183, LOC103873228, LOC103873278,
LOC103873296, LOC103873357, LOC103873382, LOC103873439, LOC103873479, LOC103873512, LOC103873562, LOC103873599, LOC103873603, LOC103873646, LOC103873718, LOC103873721, LOC103873770, LOC103873839, LOC103873842, LOC103873899, LOC103874038, LOC103874111, LOC103874125, LOC103874132, LOC103874133, LOC103874207, LOC103874221, LOC103874297, LOC103874304,
LOC103874328, LOC103874438, LOC103874456, LOC103874465, LOC103874576, LOC103874612, LOC103874619, LOC103874667, LOC103874674, LOC103874769, LOC103874830, LOC103874832, LOC103875025, LOC103875067, LOC103875102, LOC103875117, LOC103875145, LOC103875258, LOC103875259, LOC103875260, LOC103875295, LOC103875330, LOC103875378, LOC103875379, LOC103875385,
LOC103875388, LOC103875455, MIR5719, TRNAA-AGC, TRNAA-CGC, TRNAD-GUC, TRNAE-CUC, TRNAG-CCC, TRNAG-GCC, TRNAK-CUU, TRNAK-UUU, TRNAL-CAG, TRNAN-GUU, TRNAP-CGG, TRNAQ-CUG, TRNAR-CCG, TRNAR-CCU, TRNAR-UCG, TRNAR-UCU, TRNAS-GCU, TRNAT-AGU, TRNAT-CGU, TRNAT-UGU, TRNAV-AAC, TRNAY-GUA
